Oxidoreductases: acting on NADH or NADPH (EC 1.6) in the metabolic network seed_Seed196627_4 of Corynebacterium glutamicum (strain ATCC 13032 / DSM 20300 / JCM 1318 / BCRC 11384 / CCUG 27702 / LMG 3730 / NBRC 12168 / NCIMB 10025 / NRRL B-2784 / 534)

- quinone reductase (rxn08976): NADH + H(+) + 2-demethylmenaquinone-8 => NAD(+) + 2-demethylmenaquinol-8 [cytoplasm]. Genes: peg.1653. EC 1.6.5.2
- NADH dehydrogenase (menaquinone-8 & 0 protons) (rxn08971): NADH + menaquinone-8 + H(+) => NAD(+) + menaquinol-8 [cytoplasm]. Genes: peg.1653. EC 1.6.5.3
- dihydronicotinamide adenine dinucleotide-coenzyme Q reductase (rxn08975): NADH + ubiquinone-8 + H(+) => ubiquinol-8 + NAD(+) [cytoplasm]. Genes: peg.1653. EC 1.6.5.9
